Iron metabolism disorders
Bos taurus pathway, WikiPathways WP5172
This pathway was inferred from Homo sapiens pathway WP5172.gpml (WP5172_r140355) with a 100.0% conversion rate.
Classified as: hemochromatosis type 1; iron metabolism disease; aceruloplasminemia; inherited metabolic disorder; hemochromatosis type 3; hemochromatosis type 2B; atransferrinemia; hemochromatosis type 2A; iron uptake pathway; inborn error of metal metabolism pathway; mitochondrial complex III deficiency; pulmonary hemosiderosis; immunodeficiency 46; hemochromatosis type 5; regulatory pathway; hemochromatosis type 4; neurodegeneration with brain iron accumulation; inborn error of metabolism pathway; altered iron homeostasis pathway; native cell; hypochromic microcytic anemia; GRACILE syndrome; hyperferritinemia-cataract syndrome; iron homeostasis pathway; hemosiderosis; neurodegeneration with brain iron accumulation 3; enterocyte

This pathway was inspired by Figure 40.1 of Chapter 40 (ed. 4) of the book of Blau (ISBN 3642403360 (978-3642403361)).

Intestinal iron is reduced by an cytochrome b reductase 1 (CYBRD1) and transported into intestinal cells by the divalent metal transporter SLC11A2 (or DMT1). Inside cells, iron is stored as ferritin (FT). On the basolateral side, iron leaves the epithelium via a basolateral transporter, SLC40A1 (or IREG1), followed by oxidation through the action of hephaestin (Heph), a membrane-bound ceruloplasmin-like multicopper ferroxidase. Iron-loaded transferrin (Fe2-Tf) binds to the transferrin receptor (TfRC) on the surface of cells. The receptor-transferrin complex, localized in clathrin-coated pits (TTTT), is invaginated and forms endosomes. These specialized endosomes acquire a low internal pH due to the action of a proton pump (not shown). This leads to the dissociation of the iron from transferrin. Iron can be converted into its ferrous form by the metalloreductase STEAP3 and then leave the endosomes via SLC11A2. Apo-transferrin and transferrin receptors recycle to the plasma membrane for reuse. This iron uptake mechanism is found in most cell types, including enterocyte precursor cells. Excess iron can leave at least some cell types via SLC40A1 and can be converted to its ferric form by ceruloplasmin (CP), a non-membrane multicopper ferroxidase. Hereditary hemochromatosis results from mutations in HFE. HFE forms a heterodimer with β2-microglobulin, and some mutations that lead to hemochromatosis interrupt this interaction and thus lead to excess iron accumulation. Defects in a second transferrin receptor, TfR2, have recently been implicated in type 3 hemochromatosis. Hepcidin (HAMP) modulates cellular iron export through ferroportin (SLC40A1) by internalizing it into vesicles when the iron concentration is high. HFE, TfR2 and HJV are Hepcidin regulators which are mutated in hereditary hemochromatosis.

Interactions (the order is not curated; it follows the arrows of the diagram):
1. Fe³⁺ => Fe²⁺ (catalysed by CYBRD1; Rhea 30404)
2. Fe²⁺ -> Fe²⁺ [intestinal epithelial cell] (catalysed by SLC11A2 (LOC112441543); linked disease: Anemia, hypochromic microcytic, with iron overload 1; Rhea 29581)
3. Fe²⁺ [intestinal epithelial cell] => Fe³⁺ [intestinal epithelial cell] (catalysed by FTH1 [intestinal epithelial cell]; linked disease: Hemochromatosis type 5; Rhea 11149)
4. Fe²⁺ [intestinal epithelial cell] -> Fe²⁺ [intestinal epithelial cell]
5. Fe³⁺ [intestinal epithelial cell] => Fe²⁺ [intestinal epithelial cell] (Rhea 11150)
6. Fe²⁺ [intestinal epithelial cell] -> Fe²⁺ (catalysed by SLC40A1 [intestinal epithelial cell]; linked disease: Hemochromatosis type 4; Rhea 28487)
7. Fe²⁺ => Fe³⁺ (catalysed by HEPH [intestinal epithelial cell]; Rhea 11149)
8. FTL [intestinal epithelial cell] -> Hyperferritinemia -cataract syndrome (dashed line)
9. FTL [intestinal epithelial cell] -> L-ferritin deficiency (dashed line)
10. FTL [intestinal epithelial cell] -> Neurodegeneration with brain iron accumulation 3 (dashed line)
11. SLC40A1 [intestinal epithelial cell] -> SLC40A1 [vesicle] (catalysed by HAMP; linked disease: Hereditary hemochromatosis (type 2b))
12. TF binds TF:2xFe³⁺ complex (bound by Fe³⁺; linked disease: Atransferrinemia; Reactome R-HSA-917888.2)
13. TF:2xFe³⁺ complex binds TF:TFRC:2xFe³⁺ complex (bound by TFRC; Reactome R-HSA-917987.1)
14. TF:TFRC:2xFe³⁺ complex -> TF:2xFe³⁺ complex (linked disease: Immunodeficiency 46; Reactome R-HSA-917807.2)
15. TF:2xFe³⁺ complex modifies TF:TFRC complex (catalysed by Low pH [endosome]; this step modifies Fe³⁺ [endosome]; this step modifies Fe³⁺ [endosome]; Reactome R-HSA-917835.1)
16. TF:TFRC complex modifies TFRC (this step modifies TF)
17. HFE is required for HAMP (linked disease: Hereditary hemochromatosis (type 1))
18. TFR2 is required for HAMP (linked disease: Hereditary hemochromatosis (type 3))
19. HJV [most cell types, including enterocyte precursor cells] is required for HAMP (linked disease: Hereditary hemochromatosis (type 2a))
20. ? -> Neonatal hemochromatosis (dashed line)
21. Fe³⁺ [endosome] => Fe²⁺ [endosome] (catalysed by STEAP3 [endosome]; linked disease: Anemia, hypochromic microcytic, with iron overload 2; Reactome R-HSA-917811.1)
22. Fe²⁺ [endosome] -> Fe²⁺ [most cell types, including enterocyte precursor cells] (catalysed by SLC11A2 (LOC112441543) [endosome])
23. Fe²⁺ [most cell types, including enterocyte precursor cells] -> Fe²⁺ (catalysed by SLC40A1 [most cell types, including enterocyte precursor cells]; Rhea 28487)
24. Fe²⁺ => Fe³⁺ (catalysed by CP; linked disease: Hereditary hypoceruloplasminemia, Cerebellar ataxia, Systemic hemosiderosis, due to aceruloplasminemia; Rhea 11149)
25. ? -> Pulmonary hemosiderosis (dashed line)
26. BCS1L -> GRACILE syndrome (dashed line)
27. BCS1L -> [Mitochondrial complex III assembly]
28. UQCRFS1 -> [Mitochondrial complex III assembly]
29. UQCRFS1 -> Mitochondrial complex III deficiency, nuclear type 10 (dashed line)
30. (R)-pantothenate => (R)-4'- phosphopantothenate + Neurodegeneration with brain iron accumulation 1 (catalysed by PANK2; Rhea 16374; Phosphorylation; PMID 22221393)
31. (R)-4'- phosphopantothenate -> [Neurodegeneration with brain iron accumulation (NBIA)]

Also drawn, without a connecting line: TFRC [endosome]

Genes and proteins (17): STEAP3, TFR2, CP, FTL, HJV, HAMP, HFE, LOC112441543, TF, TFRC, SLC40A1, HEPH, CYBRD1, FTH1, BCS1L, PANK2, UQCRFS1

Metabolites: Fe³⁺, Fe²⁺, (R)-4'- phosphopantothenate, (R)-pantothenate

Linked pathways: Mitochondrial complex III assembly; Neurodegeneration with brain iron accumulation (NBIA)
Diagram labels: Legend; Disease; Pathway; Metabolite; Intestine; Complex; Gene; Transferrin bound to 2 ferrous cation (Fe²⁺); Iron transport; Apical side; Storage; Vesicle; Transferrin bound to 2 ferric cation (Fe³⁺); Intestinal epithelial cell; Conversion; Blood; Necessary stimulation; Internalization of membrane-bound receptor; Basal side; Catalysis; Connection to disease; Translocation; Dissociation; Iron metabolism disorders outside of this pathway:; Associated with hepatic iron accumulation due to liver fibrosis; Endosome; Most cell types, including enterocyte precursor cells; Associated with hemosiderin accumulation in macrophages due to repeated bleeding in alveoli; Mutation results in deficiency of mitochondrial complex III important in the respiratory chain; Reduces CoA and 4′-phosphopantetheine levels
Notes on components:
- FTL: Ferritin light chain
- SLC11A2 (LOC112441543): This is called "DMT1" in the book but it is actually SLC11A2 (ENSG00000110911, coding for P49281) as mentioned in the article.
- TFRC: This is named "transferrin receptor (TfR)" in the book or TFR1 but the gene name for this protein is TFRC (ENSG00000072274, P02786).
- SLC40A1: This is called IREG1 the book but it is actually called SLC40A1 (Q9NP59) as mentioned in the article. It is also called FPN1 (ferroportin 1).
- CYBRD1: This is mentioned in the book as "an unknown ferric reductase (FR) but it is actually cytochrome b reductase 1 (CYBRD1, ENSG00000071967) as mentioned in the articles linked here.
- SLC11A2 (LOC112441543): This is called DMT1 (or NRAMP2) in the book but the correct name is SLC11A2 (ENSG00000110911).
Literature for components:
- STEAP3: PMID 28303071
- TFR2: PMID 19907144
- CP: PMID 29737252
- HJV: PMID 19907144
- HAMP: PMID 19907144
- HFE: PMID 26456104
- SLC11A2 (LOC112441543): PMID 15849611
- TFRC: PMID 26642240
- SLC40A1: PMID 28303071
- CYBRD1: PMID 17729393, 28303071
- SLC11A2 (LOC112441543): PMID 28303071
References:
- Kilian LaFreniere et al. (2021) Idiopathic Pulmonary Hemosiderosis https://pubmed.ncbi.nlm.nih.gov/32644388/. PMID 32644388
- Wallace DF (2016) The Regulation of Iron Absorption and Homeostasis. Clin Biochem Rev. PMID 28303071
- Blau N et al. (2014) Physician's Guide to the Diagnosis, Treatment, and Follow-Up of Inherited Metabolic Diseases, Chapter 40 ISBN 978-3-642-40337-8.
- Mónica Álvarez-Córdoba et al. (2021) Down regulation of the expression of mitochondrial phosphopantetheinyl-proteins in pantothenate kinase-associated neurodegeneration: pathophysiological consequences and therapeutic perspectives https://pubmed.ncbi.nlm.nih.gov/33952316/. PMID 33952316
- Leoni V et al. (2012) Metabolic consequences of mitochondrial coenzyme A deficiency in patients with PANK2 mutations. Mol Genet Metab. PMID 22221393
- Jabara HH et al. (2016) A missense mutation in TFRC, encoding transferrin receptor 1, causes combined immunodeficiency. Nat Genet. PMID 26642240
- Nemeth E et al. (2009) The role of hepcidin in iron metabolism. Acta Haematol. PMID 19907144
- Sharp P et al. (2007) Molecular mechanisms involved in intestinal iron absorption. World J Gastroenterol. PMID 17729393
- Kourosh Honarmand Ebrahimi et al. (2012) The catalytic center of ferritin regulates iron storage via Fe(II)-Fe(III) displacement https://pubmed.ncbi.nlm.nih.gov/23001032/. PMID 23001032
- Jose Irimia-Dominguez et al. (2020) Cryo-EM structures and functional characterization of homo- and heteropolymers of human ferritin variants https://pubmed.ncbi.nlm.nih.gov/33244127/. PMID 33244127
- Barton JC et al. (2015) HFE gene: Structure, function, mutations, and associated iron abnormalities. Gene. PMID 26456104
- Gusic M et al. (2020) Bi-Allelic UQCRFS1 Variants Are Associated with Mitochondrial Complex III Deficiency, Cardiomyopathy, and Alopecia Totalis. Am J Hum Genet. PMID 31883641
- Gunshin H et al. (2005) Slc11a2 is required for intestinal iron absorption and erythropoiesis but dispensable in placenta and liver. J Clin Invest. PMID 15849611
- Wang B et al. (2019) Does Ceruloplasmin Defend Against Neurodegenerative Diseases? Curr Neuropharmacol. PMID 29737252